AGORA2 Campylobacter gracilis RM3268: Tryptophan metabolism
Organism: Campylobacter gracilis RM3268
8 reactions and 11 genes.

1. anthranilate synthase, EC 4.1.3.27
   chorismate + L-glutamine -> anthranilate + L-glutamate + H+ + Pyruvate  (cytosol)
   Genes: 553220.3.271_1.peg or 553220.3.272_2_5.peg

2. anthranilate phosphoribosyltransferase, EC 2.4.2.18
   anthranilate + 5-Phospho-alpha-D-ribose 1-diphosphate -> Diphosphate + N-(5-Phospho-D-ribosyl)anthranilate  (cytosol)
   Genes: 553220.3.272_2_5.peg

3. tryptophan transaminase, EC 2.6.1.27
   2-Oxoglutarate + L-tryptophan <-> L-glutamate + Indolepyruvate  (cytosol)
   Genes: 553220.3.peg.324 or 553220.3.peg.1966

4. anthranilate synthase 2, EC 4.1.3.27
   chorismate + Ammonium -> anthranilate + H2O + H+ + Pyruvate  (cytosol)
   Genes: 553220.3.peg.271 or 553220.3.peg.272

5. indole-3-glycerol-phosphate synthase, EC 4.1.1.48
   1-(2-Carboxyphenylamino)-1-deoxy-D-ribulose 5-phosphate + H+ -> C-(3-Indolyl)-glycerol 3-phosphate + CO2 + H2O  (cytosol)
   Genes: 553220.3.1895_9.peg

6. tryptophan synthase (indoleglycerol phosphate), EC 4.2.1.20
   C-(3-Indolyl)-glycerol 3-phosphate + L-serine -> Glyceraldehyde 3-phosphate + H2O + L-tryptophan  (cytosol)
   Genes: 553220.3.286_10.peg or 553220.3.287_11.peg

7. tryptophan synthase (indoleglycerol phosphate), EC 4.1.2.8, 4.2.1.20
   C-(3-Indolyl)-glycerol 3-phosphate -> Glyceraldehyde 3-phosphate + Indole  (cytosol)
   Genes: 553220.3.peg.286 or 553220.3.peg.287

8. tryptophan synthase (indole), EC 4.2.1.122, 4.2.1.20
   Indole + L-serine -> H2O + L-tryptophan  (cytosol)
   Genes: 553220.3.peg.286 or 553220.3.peg.287